D-gluconate degradation in Fusarium flagelliforme

Class: Carbohydrate acid metabolism. Proteins placed by automatic annotation (unreviewed entries).

Member: gluconokinase (EC 2.7.1.12). Genes: FIE12Z_10524 (A0A395MDB8), FIE12Z_7130 (A0A395ML46), FIE12Z_5305 (A0A395MR63)
  D-gluconate + ATP = 6-phospho-D-gluconate + ADP + H(+) [RHEA:19433]
